Organism: Maridesulfovibrio hydrothermalis AM13 = DSM 14728. Proteins placed by automatic annotation (unreviewed entries).

Sub-pathway: L-glutamate 5-semialdehyde from L-glutamate
Step 1 of 2: glutamate 5-kinase (EC 2.7.2.11). Genes: proB (DESAM_20062, L0R6L8)
  L-glutamate + ATP = L-glutamyl 5-phosphate + ADP [RHEA:14877]
Step 2 of 2: glutamate-5-semialdehyde dehydrogenase (EC 1.2.1.41). Genes: proA (DESAM_10097, L0R5W5)
  L-glutamate 5-semialdehyde + phosphate + NADP(+) = L-glutamyl 5-phosphate + NADPH + H(+) [RHEA:19541]

Sub-pathway: L-proline from L-glutamate 5-semialdehyde
Step 1 of 1: pyrroline-5-carboxylate reductase (EC 1.5.1.2). Genes: proC (DESAM_22030, L0RDJ9)
  L-proline + NAD(+) = (S)-1-pyrroline-5-carboxylate + NADH + 2 H(+) [RHEA:14105]
  L-proline + NADP(+) = (S)-1-pyrroline-5-carboxylate + NADPH + 2 H(+) [RHEA:14109]

Not placed at a step:
Other members. Genes: rocD (DESAM_20321, L0R8Q7)

Pathway: L-proline biosynthesis (amino-acid biosynthesis) in Maridesulfovibrio hydrothermalis AM13 = DSM 14728.
